One subsystem of EMBL GEMs Nitrolancea hollandica Lb, a genome-scale metabolic model of Nitrolancea hollandica Lb: 9 reactions and 10 genes.
The model file names no subsystems; reactions are grouped by the subsystem or pathway that their identifiers have in BiGG, VMH, KEGG or MetaCyc, so a group may be only a fragment of its pathway.

- 1-(5-Phosphoribosyl)-5-[(5-phosphoribosylamino)methylideneamino]imidazole-4-carboxamide <-> 5-[(5-phospho-1-deoxyribulos-1-ylamino)methylideneamino]-1-(5-phosphoribosyl)imidazole-4-carboxamide in the cytosol. 1-(5-phosphoribosyl)-5-[(5-phosphoribosylamino)methylideneamino)imidazole-4-carboxamide isomerase (EC 5.3.1.16), no gene assigned.
- L-Glutamine + 5-[(5-phospho-1-deoxyribulos-1-ylamino)methylideneamino]-1-(5-phosphoribosyl)imidazole-4-carboxamide -> 5-Amino-1-(5-Phospho-D-ribosyl)imidazole-4-carboxamide + D-erythro-1-(Imidazol-4-yl)glycerol 3-phosphate + L-Glutamate + H+ in the cytosol. Imidazole-glycerol-3-phosphate synthase (EC 4.1.3.-), encoded by WP_008481039.1 or (WP_008481039.1 and WP_083856805.1).
- D-erythro-1-(Imidazol-4-yl)glycerol 3-phosphate -> H2O + 3-(Imidazol-4-yl)-2-oxopropyl phosphate in the cytosol. Imidazoleglycerol-phosphate dehydratase (EC 4.2.1.19), encoded by WP_008477149.1.
- L-Glutamate + 3-(Imidazol-4-yl)-2-oxopropyl phosphate -> 2-Oxoglutarate + L-Histidinol phosphate in the cytosol. Histidinol-phosphate transaminase (EC 2.6.1.9), no gene assigned.
- H2O + L-Histidinol phosphate -> L-Histidinol + Phosphate in the cytosol. Histidinol-phosphatase (EC 3.1.3.15), encoded by WP_008477149.1 or WP_008481279.1.
- H2O + L-Histidinol + 2 NAD+ -> 3 H+ + L-Histidine + 2 NADH in the cytosol. Histidinol dehydrogenase (EC 1.1.1.23), encoded by WP_008481786.1.
- ATP + Alpha-D-Ribose 5-phosphate <-> AMP + H+ + 5-Phospho-alpha-D-ribose 1-diphosphate in the cytosol. Phosphoribosylpyrophosphate synthetase (EC 2.7.6.1), encoded by WP_008478826.1 or WP_008478863.1 or WP_040668698.1.
- ATP + 5-Phospho-alpha-D-ribose 1-diphosphate -> Diphosphate + 1-(5-Phosphoribosyl)-ATP in the cytosol. ATP phosphoribosyltransferase (EC 2.4.2.17), encoded by WP_008481787.1.
- H2O + 1-(5-Phosphoribosyl)-ATP -> H+ + Diphosphate + 1-(5-Phosphoribosyl)-AMP in the cytosol. Phosphoribosyl-ATP pyrophosphatase (EC 3.6.1.31), encoded by WP_008474661.1.

Genes: WP_008481787.1, WP_008481786.1, WP_008477149.1, WP_008481279.1, WP_008481039.1, WP_083856805.1, WP_008474661.1, WP_008478826.1, WP_008478863.1, WP_040668698.1

Subsystem: Histidine metabolism